# RNA biosynthesis > RNA polymerase II-dependent transcription > transcription elongation > ELONGATOR transcription elongation complex > component ELP5

Organism: Cardamine hirsuta
Source: MapMan bin assignment (PLAZA 5.0)

Genes assigned to this bin (1):
- CARHR109010

Identifier: 15.3.5.2.5
Parent bin: RNA biosynthesis > RNA polymerase II-dependent transcription > transcription elongation > ELONGATOR transcription elongation complex
